Organism: Homo sapiens
Evidence: text mining, prediction, high-throughput screens or automatic expansion of pathway diagrams; not curated as such by hand

Text-mined or predicted regulation:
- CDK1 (Cyclin-dependent kinase 1) acts on [this gene product] [NetworKIN; PMID 17570479]
- CDK2 (Cyclin-dependent kinase 2) acts on [this gene product] [NetworKIN; PMID 17570479]
- GSK3B (Glycogen synthase kinase-3 beta) acts on [this gene product] [NetworKIN; PMID 17570479]
- MAPK14 (Mitogen-activated protein kinase 14) acts on [this gene product] [NetworKIN; PMID 17570479]
- Transcription factors without a cited paper, each regulates transcription of [this gene product]: CTCF, E2F1, FOXA1, MITF, STAT1, TFAP2C [PAZAR, DoRothEA confidence D]; ETS1, GLYR1, TGIF2, ZFX [ReMap, DoRothEA confidence D]; MAX, MYC [ENCODE-proximal]; NR2C2 [ARACNe-GTEx, ReMap, DoRothEA confidence C]
- Phosphorylation at Ser96 by CDK1 [KEA; PMID 17570479]
- Phosphorylation at Ser751 by CDK2 [KEA; PMID 17570479]; GSK3B [KEA; PMID 17570479]; MAPK14 [KEA; PMID 17570479]
- Phosphorylation at Ser754 by CDK1 [KEA; PMID 17570479]; GSK3B [KEA; PMID 17570479]; MAPK14 [KEA; PMID 17570479]

Target: DDX42
Identifier: Q86XP3
Protein name: ATP-dependent RNA helicase DDX42